Pathway: O-Antigen repeat unit biosynthesis - Rufibacter tibetensis
KEGG pathway rti00542
Organism: Rufibacter tibetensis (Prokaryotes > Bacteria > Bacteroidota > Rufibacter)
Derived from the reference map by orthology, which does not show that the pathway is active here.
Class: Metabolism > Glycan biosynthesis and metabolism

[Genes]
  DC20_09625: glycerophosphotransferase [K02851; EC 2.7.8.33, 2.7.8.35]
